Dusp9
Organism: Rattus norvegicus (translated from human by orthology)
Identifier: A0A0G2JYH3

Regulation collected from pathway and interaction resources:
- A6JJR8 activates Dusp9 [HINT, HPRD, IntAct, Lit-BM-17, PhosphoPoint, Wang; PMID 21908610, 27880917, 32707033, 33961781, 9596579, 11988087, 23602568, 26186194]
- Mapk1 acts on Dusp9 [HINT, HPRD, IntAct, PhosphoPoint; PMID 11988087, 21908610, 27880917, 33961781, 9596579]
- Mapk3 (Mitogen-activated protein kinase 3) activates Dusp9 [HINT, HPRD, IntAct, PhosphoPoint, Wang; PMID 27880917, 32707033, 11988087, 25241761]
- Signalling regulators without a cited paper, each activates Dusp9: Mapk8 [Wang]
- Binding partners, no direction known: Smad1 [KEGG]